Glutathione biosynthesis in Candidatus Paraburkholderia kirkii UZHbot1

Class: Sulfur metabolism. Proteins placed by automatic annotation (unreviewed entries).

Sub-pathway: glutathione from L-cysteine and L-glutamate
Step 1 of 2: glutamate--cysteine ligase (EC 6.3.2.2). Genes: gshA (BKIR_c95_1623, G4MJR0)
  L-cysteine + L-glutamate + ATP = gamma-L-glutamyl-L-cysteine + ADP + phosphate + H(+) [RHEA:13285]
Step 2 of 2: glutathione synthase (EC 6.3.2.3). Genes: gshB (BKIR_c2_4673, G4M969)
  gamma-L-glutamyl-L-cysteine + glycine + ATP = glutathione + ADP + phosphate + H(+) [RHEA:13557]
